Organism: Filimonas lacunae. Proteins placed by automatic annotation (unreviewed entries).

Other members. Genes: SAMN05421788_11811 (A0A1N7RHK5)

Pathway: Fe-Mo cofactor biosynthesis (cofactor biosynthesis) in Filimonas lacunae.
